Upstream protein: Cdk8
Organism: Mus musculus (translated from human by orthology)
Modification: phosphorylation
Evidence: text mining, prediction, high-throughput screens or automatic expansion of pathway diagrams; not curated as such by hand; the effect may be indirect
Protein name: Cyclin-dependent kinase 8

Proteins and sites reported downstream:
1. Med13: Ser749 [REACH; PMID 33444446]
2. Sirt1: Thr522 [Sparser; PMID 27050516]